A KEGG organism pathway
Organism: Dehalococcoides sp. UCH007 (Prokaryotes > Bacteria > Chloroflexota > Dehalococcoides)
Derived from the reference map by orthology, which does not show that the pathway is active here.

## Reaction sequence 1
Step 1: Tetrahydrofolate <=> 5,10-Methylenetetrahydrofolate. 5,10-Methylenetetrahydrofolate + Glycine + H2O <=> Tetrahydrofolate + L-Serine (R00945, EC 2.1.2.1). Catalysed by glycine hydroxymethyltransferase: glyA (UCH007_03680).
Step 2: 5,10-Methylenetetrahydrofolate <=> 5,10-Methenyltetrahydrofolate. 5,10-Methylenetetrahydrofolate + NADP+ <=> 5,10-Methenyltetrahydrofolate + NADPH (R01220, EC 1.5.1.5). Catalysed by methylenetetrahydrofolate dehydrogenase (NADP+) / methenyltetrahydrofolate cyclohydrolase: folD (UCH007_05860).
Step 3: 5,10-Methenyltetrahydrofolate <=> 10-Formyltetrahydrofolate. 5,10-Methenyltetrahydrofolate + H2O <=> 10-Formyltetrahydrofolate + H+ (R01655, EC 3.5.4.9). Catalysed by methylenetetrahydrofolate dehydrogenase (NADP+) / methenyltetrahydrofolate cyclohydrolase: folD.
Step 4: 10-Formyltetrahydrofolate <=> Tetrahydrofolate. Tetrahydrofolate + Formate + ATP <=> ADP + Orthophosphate + 10-Formyltetrahydrofolate (R00943, EC 6.3.4.3). Catalysed by formate--tetrahydrofolate ligase: fhs (UCH007_05890).

## Reaction sequence 2 (genes listed for only part of it)
Step 1: L-Methionine => S-Adenosyl-L-methionine. Orthophosphate + Diphosphate + S-Adenosyl-L-methionine <=> ATP + L-Methionine + H2O (R00177, EC 2.5.1.6). Catalysed by S-adenosylmethionine synthetase: metK (UCH007_04400).
Step 2: S-Adenosyl-L-methionine => S-Adenosyl-L-homocysteine. Reaction R04858. No gene is listed for this step.
Step 3: S-Adenosyl-L-homocysteine => L-Homocysteine. S-Adenosyl-L-homocysteine + H2O <=> Adenosine + L-Homocysteine (R00192, EC 3.13.2.1). Catalysed by adenosylhomocysteinase: ahcY (UCH007_04410).
Step 4: L-Serine + L-Homocysteine => L-Cystathionine. Reaction R01290. No gene is listed for this step.

## Further reactions
* 5,10-Methylenetetrahydrofolate <=> Dihydrofolate. dUMP + 5,10-Methylenetetrahydrofolate <=> Dihydrofolate + dTMP (R02101, EC 2.1.1.45). Catalysed by thymidylate synthase: thyA (UCH007_06850).
* 5,10-Methylenetetrahydrofolate <=> Tetrahydrofolate. 5,10-Methylenetetrahydrofolate + dUMP + NADPH + H+ <=> Tetrahydrofolate + dTMP + NADP+ (R06613, EC 2.1.1.148). Catalysed by thymidylate synthase (FAD): thyX (UCH007_12340).
* 5,10-Methenyltetrahydrofolate => Tetrahydrofolate. 5'-Phosphoribosylglycinamide + 5,10-Methenyltetrahydrofolate + H2O <=> 5'-Phosphoribosyl-N-formylglycinamide + Tetrahydrofolate (R04326, EC 2.1.2.2). Catalysed by phosphoribosylglycinamide formyltransferase 1: purN (UCH007_05960).
* 10-Formyltetrahydrofolate => Tetrahydrofolate. 10-Formyltetrahydrofolate + H2O <=> Formate + Tetrahydrofolate (R00944, EC 3.5.1.10). Catalysed by formyltetrahydrofolate deformylase: purU (UCH007_10070).
* 10-Formyltetrahydrofolate <=> Tetrahydrofolate. 10-Formyltetrahydrofolate + 5'-Phosphoribosylglycinamide <=> Tetrahydrofolate + 5'-Phosphoribosyl-N-formylglycinamide (R04325, EC 2.1.2.2). Catalysed by phosphoribosylglycinamide formyltransferase 1: purN.
* 10-Formyltetrahydrofolate <=> Tetrahydrofolate. 10-Formyltetrahydrofolate + 1-(5'-Phosphoribosyl)-5-amino-4-imidazolecarboxamide <=> Tetrahydrofolate + 1-(5'-Phosphoribosyl)-5-formamido-4-imidazolecarboxamide (R04560, EC 2.1.2.3). Catalysed by phosphoribosylaminoimidazolecarboxamide formyltransferase / IMP cyclohydrolase: purH (UCH007_11780).

This pathway is One carbon pool by folate - Dehalococcoides sp. UCH007.
KEGG pathway duc00670
Class: Metabolism > Metabolism of cofactors and vitamins

## Modules complete in this genome
* C1-unit interconversion, prokaryotes (M00140)
